# RNA processing > RNA modification > mRNA methylation > adenosine N6-methylation > E3 ubiquitin ligase (HAKAI)

Organism: Aegilops tauschii
Source: MapMan bin assignment (PLAZA 5.0)

Genes assigned to this bin (2):
- AET1Gv20394200
- AET1Gv20423200

Identifier: 16.5.8.1.2
Parent bin: RNA processing > RNA modification > mRNA methylation > adenosine N6-methylation
